Organism: Oryza barthii
Source: ObarthiiCyc enzyme list, placed on PMN pathways by enzyme name (computationally predicted pathway/genome database)

Steps:
1. L-phenylalanine => trans-cinnamate + ammonium (EC 4.3.1.25, 4.3.1.24)
   enzyme: phenylalanine ammonia-lyase, encoded by OBART08G10040, OBART12G13980, OBART12G14000, OBART05G17310, OBART04G18850, OBART04G18860, OBART04G18870, OBART02G24730, OBART02G24760, OBART02G24770, OBART02G24780
2. trans-cinnamate + coenzyme A + ATP => (E)-cinnamoyl-CoA + AMP + diphosphate (EC 6.2.1)
   enzyme: cinnamate:CoA ligase, encoded by OBART09G19190

Genes (12): OBART08G10040, OBART12G13980, OBART12G14000, OBART05G17310, OBART04G18850, OBART04G18860, OBART04G18870, OBART02G24730, OBART02G24760, OBART02G24770, OBART02G24780, OBART09G19190

Pathway name: cinnamoyl-CoA biosynthesis

Identifier: PWY-6457
Synonyms: (E)-cinnamoyl-CoA biosynthesis; trans-cinnamoyl-coenzyme A biosynthesis; cinnamoyl-CoA biosynthesis
Pathway class: Aromatic Compound Biosynthesis; Cinnamate Biosynthesis
Linked pathways: salicylate -> volatile benzenoid biosynthesis I (ester formation); benzoyl-CoA -> volatile benzenoid biosynthesis I (ester formation)
Evidence in the reference record: experimental
References: PMID 12502351, 12082112, 12511484, 19896942

Summary (from the reference record of this pathway):
General Background (E)-cinnamoyl-CoA and the closely related compound, 4-coumaroyl-CoA are important precursors to a number of compound classes, including phenylpropanoids, flavonoids, and volatile benzenoids in plants and polyketides in plants and bacteria [PMID 12502351, 19258320]. Members of these classes can play many roles, for instance as defense, signaling, pigment, and aroma compounds. About This Pathway Both (E)-cinnamoyl-CoA and 4-coumaroyl-CoA are derived from trans-cinnamate produced from L-phenylalanine by the activity of a phenylalanine ammonia lysase (PAL). Their only structural difference is the presence of a hydroxyl group in the 4-position on the benzene ring. If the hydroxyl group is added directly to trans-cinnamate, then 4-coumaroyl-CoA can be made without a (E)-cinnamoyl-CoA intermediate (see phenylpropanoid biosynthesis, initial reactions and phenylpropanoid biosynthesis). However, as shown in this pathway, trans-cinnamate can be also be a direct substrate for a CoA ligase. In some cases, the (E)-cinnamoyl-CoA generated by this enzyme may be used directly in secondary metabolic pathways (e.g. benzoate biosynthesis I (CoA-dependent, β-oxidative), pinobanksin biosynthesis), however, it may also be used to produce 4-coumaroyl-CoA through a late hydroxylation (e.g. curcuminoid biosynthesis). Although PAL has been well-characterized in plants since its initial discovery in 1961 [PMID 14458851], it wasn't until much later than an enzyme believed to be responsible for catalyzing the second step in this pathway was first identified in bacteria [PMID 12502351]. In plants, the first step in this pathway is often rate limiting, for example, in the production of flavonoids. Therefore, expression levels and activity levels of PAL are often highly regulated and changes are induced by different stresses (rev. in [PMID 17612622], ex. in [PMID 16456646]).
